Organism: Brassica oleracea
Source: PlantRegMap (part 1 of 2)

Genes with the motif in their promoter (3610):
cox1 LOC106292200 LOC106292221 LOC106292271 LOC106292311 LOC106292331 LOC106292364 LOC106292482 LOC106292545 LOC106292554 LOC106292565 LOC106292570 LOC106292576 LOC106292581 LOC106292597 LOC106292615 LOC106292625 LOC106292631 LOC106292650 LOC106292679 LOC106292681 LOC106292698 LOC106292702 LOC106292711 LOC106292718
LOC106292721 LOC106292723 LOC106292737 LOC106292740 LOC106292764 LOC106292765 LOC106292767 LOC106292777 LOC106292779 LOC106292785 LOC106292804 LOC106292806 LOC106292819 LOC106292824 LOC106292826 LOC106292831 LOC106292832 LOC106292842 LOC106292843 LOC106292847 LOC106292855 LOC106292878 LOC106292889 LOC106292893 LOC106292904
LOC106292921 LOC106292923 LOC106292929 LOC106292933 LOC106292950 LOC106292958 LOC106292983 LOC106292984 LOC106292995 LOC106292999 LOC106293001 LOC106293002 LOC106293003 LOC106293019 LOC106293021 LOC106293029 LOC106293055 LOC106293067 LOC106293072 LOC106293094 LOC106293098 LOC106293132 LOC106293143 LOC106293144 LOC106293174
LOC106293187 LOC106293191 LOC106293207 LOC106293220 LOC106293221 LOC106293225 LOC106293235 LOC106293245 LOC106293254 LOC106293287 LOC106293300 LOC106293312 LOC106293330 LOC106293350 LOC106293355 LOC106293398 LOC106293399 LOC106293410 LOC106293415 LOC106293423 LOC106293426 LOC106293428 LOC106293438 LOC106293452 LOC106293462
LOC106293503 LOC106293515 LOC106293534 LOC106293536 LOC106293538 LOC106293544 LOC106293549 LOC106293555 LOC106293558 LOC106293574 LOC106293576 LOC106293595 LOC106293615 LOC106293617 LOC106293657 LOC106293700 LOC106293702 LOC106293721 LOC106293734 LOC106293762 LOC106293769 LOC106293785 LOC106293786 LOC106293830 LOC106293842
LOC106293867 LOC106293868 LOC106293876 LOC106293882 LOC106293936 LOC106293937 LOC106293965 LOC106293996 LOC106293998 LOC106294044 LOC106294050 LOC106294065 LOC106294074 LOC106294094 LOC106294101 LOC106294104 LOC106294115 LOC106294117 LOC106294133 LOC106294141 LOC106294156 LOC106294196 LOC106294203 LOC106294208 LOC106294211
LOC106294212 LOC106294213 LOC106294234 LOC106294235 LOC106294241 LOC106294247 LOC106294256 LOC106294262 LOC106294300 LOC106294386 LOC106294391 LOC106294394 LOC106294403 LOC106294440 LOC106294441 LOC106294460 LOC106294490 LOC106294515 LOC106294522 LOC106294533 LOC106294542 LOC106294585 LOC106294595 LOC106294618 LOC106294653
LOC106294667 LOC106294676 LOC106294677 LOC106294691 LOC106294693 LOC106294694 LOC106294737 LOC106294739 LOC106294741 LOC106294742 LOC106294757 LOC106294768 LOC106294774 LOC106294776 LOC106294779 LOC106294800 LOC106294803 LOC106294817 LOC106294829 LOC106294845 LOC106294852 LOC106294875 LOC106294922 LOC106294933 LOC106294936
LOC106294947 LOC106294971 LOC106294972 LOC106294988 LOC106295004 LOC106295015 LOC106295025 LOC106295026 LOC106295035 LOC106295037 LOC106295044 LOC106295054 LOC106295066 LOC106295067 LOC106295075 LOC106295077 LOC106295092 LOC106295100 LOC106295117 LOC106295124 LOC106295128 LOC106295134 LOC106295139 LOC106295142 LOC106295149
LOC106295166 LOC106295172 LOC106295175 LOC106295179 LOC106295187 LOC106295198 LOC106295214 LOC106295215 LOC106295222 LOC106295246 LOC106295254 LOC106295257 LOC106295301 LOC106295303 LOC106295304 LOC106295312 LOC106295327 LOC106295345 LOC106295346 LOC106295347 LOC106295356 LOC106295357 LOC106295366 LOC106295374 LOC106295376
LOC106295406 LOC106295413 LOC106295422 LOC106295433 LOC106295437 LOC106295441 LOC106295489 LOC106295493 LOC106295513 LOC106295526 LOC106295528 LOC106295552 LOC106295558 LOC106295567 LOC106295569 LOC106295572 LOC106295603 LOC106295618 LOC106295637 LOC106295640 LOC106295649 LOC106295654 LOC106295661 LOC106295666 LOC106295668
LOC106295676 LOC106295678 LOC106295684 LOC106295693 LOC106295694 LOC106295726 LOC106295746 LOC106295794 LOC106295805 LOC106295814 LOC106295828 LOC106295831 LOC106295841 LOC106295843 LOC106295851 LOC106295862 LOC106295870 LOC106295879 LOC106295890 LOC106295908 LOC106295932 LOC106295936 LOC106295945 LOC106296015 LOC106296023
LOC106296025 LOC106296028 LOC106296040 LOC106296043 LOC106296048 LOC106296063 LOC106296093 LOC106296103 LOC106296110 LOC106296130 LOC106296145 LOC106296156 LOC106296163 LOC106296183 LOC106296237 LOC106296241 LOC106296254 LOC106296276 LOC106296299 LOC106296327 LOC106296336 LOC106296339 LOC106296344 LOC106296364 LOC106296365
LOC106296375 LOC106296388 LOC106296393 LOC106296396 LOC106296399 LOC106296411 LOC106296431 LOC106296450 LOC106296453 LOC106296493 LOC106296500 LOC106296510 LOC106296514 LOC106296519 LOC106296520 LOC106296526 LOC106296534 LOC106296556 LOC106296563 LOC106296569 LOC106296591 LOC106296628 LOC106296702 LOC106296706 LOC106296741
LOC106296748 LOC106296758 LOC106296770 LOC106296781 LOC106296804 LOC106296817 LOC106296819 LOC106296824 LOC106296825 LOC106296829 LOC106296830 LOC106296847 LOC106296855 LOC106296859 LOC106296868 LOC106296872 LOC106296874 LOC106296883 LOC106296897 LOC106296898 LOC106296907 LOC106296916 LOC106296918 LOC106296931 LOC106296933
LOC106296936 LOC106296943 LOC106296949 LOC106296952 LOC106296961 LOC106296978 LOC106296984 LOC106296985 LOC106296988 LOC106297016 LOC106297021 LOC106297024 LOC106297025 LOC106297031 LOC106297035 LOC106297049 LOC106297060 LOC106297067 LOC106297080 LOC106297089 LOC106297090 LOC106297094 LOC106297131 LOC106297166 LOC106297168
LOC106297175 LOC106297180 LOC106297197 LOC106297217 LOC106297246 LOC106297331 LOC106297356 LOC106297368 LOC106297403 LOC106297505 LOC106297522 LOC106297552 LOC106297555 LOC106297584 LOC106297607 LOC106297641 LOC106297664 LOC106297666 LOC106297700 LOC106297710 LOC106297728 LOC106297737 LOC106297739 LOC106297802 LOC106297805
LOC106297806 LOC106297811 LOC106297818 LOC106297832 LOC106297845 LOC106297903 LOC106297905 LOC106297938 LOC106297997 LOC106298002 LOC106298004 LOC106298064 LOC106298074 LOC106298080 LOC106298087 LOC106298090 LOC106298118 LOC106298124 LOC106298131 LOC106298148 LOC106298161 LOC106298201 LOC106298212 LOC106298222 LOC106298244
LOC106298254 LOC106298262 LOC106298264 LOC106298271 LOC106298291 LOC106298299 LOC106298326 LOC106298342 LOC106298354 LOC106298355 LOC106298369 LOC106298370 LOC106298378 LOC106298407 LOC106298425 LOC106298462 LOC106298466 LOC106298480 LOC106298492 LOC106298493 LOC106298496 LOC106298527 LOC106298530 LOC106298531 LOC106298540
LOC106298550 LOC106298557 LOC106298579 LOC106298596 LOC106298597 LOC106298623 LOC106298626 LOC106298646 LOC106298678 LOC106298701 LOC106298730 LOC106298768 LOC106298805 LOC106298829 LOC106298842 LOC106298847 LOC106298848 LOC106298859 LOC106298864 LOC106298876 LOC106298934 LOC106298936 LOC106298938 LOC106298955 LOC106298976
LOC106299000 LOC106299002 LOC106299006 LOC106299012 LOC106299031 LOC106299039 LOC106299053 LOC106299057 LOC106299106 LOC106299116 LOC106299127 LOC106299142 LOC106299146 LOC106299158 LOC106299172 LOC106299175 LOC106299188 LOC106299194 LOC106299218 LOC106299237 LOC106299251 LOC106299253 LOC106299267 LOC106299272 LOC106299274
LOC106299315 LOC106299333 LOC106299335 LOC106299336 LOC106299345 LOC106299357 LOC106299360 LOC106299363 LOC106299372 LOC106299400 LOC106299410 LOC106299412 LOC106299418 LOC106299438 LOC106299475 LOC106299480 LOC106299502 LOC106299506 LOC106299521 LOC106299524 LOC106299530 LOC106299540 LOC106299566 LOC106299574 LOC106299584
LOC106299595 LOC106299625 LOC106299644 LOC106299668 LOC106299681 LOC106299682 LOC106299691 LOC106299702 LOC106299703 LOC106299708 LOC106299709 LOC106299738 LOC106299773 LOC106299776 LOC106299778 LOC106299783 LOC106299795 LOC106299821 LOC106299868 LOC106299886 LOC106299897 LOC106299924 LOC106299926 LOC106299927 LOC106299953
LOC106299964 LOC106299968 LOC106299971 LOC106299983 LOC106299984 LOC106299986 LOC106299998 LOC106300010 LOC106300030 LOC106300031 LOC106300032 LOC106300035 LOC106300037 LOC106300039 LOC106300127 LOC106300130 LOC106300148 LOC106300182 LOC106300185 LOC106300193 LOC106300194 LOC106300204 LOC106300211 LOC106300213 LOC106300228
LOC106300240 LOC106300241 LOC106300244 LOC106300246 LOC106300259 LOC106300261 LOC106300291 LOC106300300 LOC106300312 LOC106300337 LOC106300363 LOC106300370 LOC106300406 LOC106300424 LOC106300433 LOC106300466 LOC106300469 LOC106300470 LOC106300516 LOC106300523 LOC106300549 LOC106300550 LOC106300565 LOC106300566 LOC106300570
LOC106300595 LOC106300635 LOC106300656 LOC106300676 LOC106300708 LOC106300716 LOC106300717 LOC106300729 LOC106300739 LOC106300740 LOC106300741 LOC106300745 LOC106300749 LOC106300757 LOC106300768 LOC106300805 LOC106300806 LOC106300807 LOC106300810 LOC106300816 LOC106300831 LOC106300836 LOC106300846 LOC106300851 LOC106300862
LOC106300873 LOC106300913 LOC106300922 LOC106300943 LOC106300956 LOC106300957 LOC106300973 LOC106300976 LOC106300995 LOC106301008 LOC106301027 LOC106301046 LOC106301049 LOC106301063 LOC106301069 LOC106301071 LOC106301078 LOC106301085 LOC106301095 LOC106301102 LOC106301108 LOC106301121 LOC106301143 LOC106301149 LOC106301204
LOC106301210 LOC106301217 LOC106301231 LOC106301236 LOC106301246 LOC106301263 LOC106301281 LOC106301294 LOC106301300 LOC106301326 LOC106301333 LOC106301336 LOC106301351 LOC106301354 LOC106301368 LOC106301372 LOC106301373 LOC106301378 LOC106301417 LOC106301435 LOC106301441 LOC106301462 LOC106301467 LOC106301507 LOC106301513
LOC106301518 LOC106301530 LOC106301584 LOC106301607 LOC106301611 LOC106301612 LOC106301646 LOC106301650 LOC106301681 LOC106301742 LOC106301744 LOC106301748 LOC106301794 LOC106301805 LOC106301817 LOC106301818 LOC106301843 LOC106301883 LOC106301888 LOC106301903 LOC106301931 LOC106301940 LOC106301958 LOC106301985 LOC106301988
LOC106301995 LOC106302016 LOC106302017 LOC106302021 LOC106302039 LOC106302040 LOC106302045 LOC106302054 LOC106302062 LOC106302072 LOC106302080 LOC106302105 LOC106302117 LOC106302135 LOC106302146 LOC106302163 LOC106302188 LOC106302220 LOC106302224 LOC106302225 LOC106302237 LOC106302246 LOC106302251 LOC106302269 LOC106302270
LOC106302274 LOC106302281 LOC106302304 LOC106302307 LOC106302308 LOC106302347 LOC106302396 LOC106302398 LOC106302401 LOC106302406 LOC106302460 LOC106302474 LOC106302528 LOC106302535 LOC106302580 LOC106302585 LOC106302656 LOC106302698 LOC106302729 LOC106302757 LOC106302821 LOC106302827 LOC106302896 LOC106302897 LOC106302906
LOC106302941 LOC106302946 LOC106302991 LOC106303024 LOC106303030 LOC106303031 LOC106303037 LOC106303082 LOC106303112 LOC106303122 LOC106303147 LOC106303165 LOC106303166 LOC106303191 LOC106303192 LOC106303226 LOC106303253 LOC106303270 LOC106303308 LOC106303311 LOC106303320 LOC106303346 LOC106303350 LOC106303355 LOC106303410
LOC106303423 LOC106303429 LOC106303480 LOC106303493 LOC106303514 LOC106303524 LOC106303563 LOC106303589 LOC106303591 LOC106303593 LOC106303622 LOC106303636 LOC106303637 LOC106303698 LOC106303709 LOC106303720 LOC106303733 LOC106303736 LOC106303740 LOC106303750 LOC106303806 LOC106303807 LOC106303814 LOC106303822 LOC106303823
LOC106303825 LOC106303850 LOC106303855 LOC106303859 LOC106303861 LOC106303884 LOC106303892 LOC106303907 LOC106303939 LOC106303943 LOC106303961 LOC106303967 LOC106303984 LOC106303987 LOC106303994 LOC106303999 LOC106304031 LOC106304079 LOC106304080 LOC106304099 LOC106304124 LOC106304137 LOC106304139 LOC106304144 LOC106304148
LOC106304162 LOC106304197 LOC106304205 LOC106304215 LOC106304224 LOC106304238 LOC106304240 LOC106304256 LOC106304258 LOC106304267 LOC106304282 LOC106304297 LOC106304319 LOC106304326 LOC106304329 LOC106304338 LOC106304340 LOC106304345 LOC106304358 LOC106304382 LOC106304414 LOC106304433 LOC106304437 LOC106304462 LOC106304473
LOC106304481 LOC106304495 LOC106304509 LOC106304524 LOC106304528 LOC106304571 LOC106304623 LOC106304692 LOC106304703 LOC106304708 LOC106304721 LOC106304722 LOC106304776 LOC106304809 LOC106304845 LOC106304846 LOC106304858 LOC106304861 LOC106304868 LOC106304881 LOC106304900 LOC106304909 LOC106304918 LOC106304934 LOC106304951
LOC106304957 LOC106304958 LOC106304969 LOC106304976 LOC106304986 LOC106304993 LOC106305018 LOC106305047 LOC106305049 LOC106305068 LOC106305101 LOC106305155 LOC106305177 LOC106305182 LOC106305194 LOC106305211 LOC106305228 LOC106305247 LOC106305257 LOC106305260 LOC106305263 LOC106305264 LOC106305268 LOC106305299 LOC106305305
LOC106305330 LOC106305350 LOC106305362 LOC106305364 LOC106305370 LOC106305396 LOC106305427 LOC106305436 LOC106305450 LOC106305481 LOC106305489 LOC106305501 LOC106305509 LOC106305530 LOC106305566 LOC106305590 LOC106305605 LOC106305620 LOC106305626 LOC106305638 LOC106305646 LOC106305690 LOC106305694 LOC106305708 LOC106305728
LOC106305730 LOC106305747 LOC106305765 LOC106305769 LOC106305801 LOC106305804 LOC106305806 LOC106305807 LOC106305826 LOC106305842 LOC106305843 LOC106305854 LOC106305856 LOC106305860 LOC106305890 LOC106305892 LOC106305904 LOC106305912 LOC106305926 LOC106305933 LOC106305953 LOC106305958 LOC106305964 LOC106305980 LOC106306002
LOC106306015 LOC106306027 LOC106306028 LOC106306038 LOC106306081 LOC106306130 LOC106306134 LOC106306138 LOC106306162 LOC106306179 LOC106306185 LOC106306198 LOC106306205 LOC106306252 LOC106306257 LOC106306261 LOC106306278 LOC106306281 LOC106306287 LOC106306308 LOC106306337 LOC106306377 LOC106306390 LOC106306438 LOC106306444
LOC106306449 LOC106306452 LOC106306455 LOC106306477 LOC106306485 LOC106306506 LOC106306514 LOC106306532 LOC106306535 LOC106306563 LOC106306574 LOC106306585 LOC106306603 LOC106306605 LOC106306612 LOC106306615 LOC106306668 LOC106306694 LOC106306702 LOC106306704 LOC106306709 LOC106306715 LOC106306722 LOC106306732 LOC106306735
LOC106306737 LOC106306755 LOC106306764 LOC106306782 LOC106306793 LOC106306796 LOC106306802 LOC106306851 LOC106306852 LOC106306856 LOC106306882 LOC106306905 LOC106306910 LOC106306914 LOC106306926 LOC106306931 LOC106306939 LOC106306952 LOC106306953 LOC106306968 LOC106306971 LOC106306977 LOC106306978 LOC106306987 LOC106306989
LOC106307000 LOC106307002 LOC106307037 LOC106307043 LOC106307066 LOC106307082 LOC106307088 LOC106307122 LOC106307145 LOC106307160 LOC106307162 LOC106307165 LOC106307175 LOC106307190 LOC106307192 LOC106307200 LOC106307201 LOC106307212 LOC106307242 LOC106307246 LOC106307286 LOC106307294 LOC106307298 LOC106307340 LOC106307342
LOC106307358 LOC106307380 LOC106307381 LOC106307382 LOC106307386 LOC106307390 LOC106307400 LOC106307427 LOC106307444 LOC106307450 LOC106307460 LOC106307469 LOC106307472 LOC106307530 LOC106307536 LOC106307555 LOC106307565 LOC106307571 LOC106307579 LOC106307585 LOC106307619 LOC106307631 LOC106307632 LOC106307638 LOC106307648
LOC106307669 LOC106307670 LOC106307671 LOC106307679 LOC106307682 LOC106307689 LOC106307695 LOC106307696 LOC106307725 LOC106307748 LOC106307754 LOC106307757 LOC106307798 LOC106307811 LOC106307812 LOC106307813 LOC106307816 LOC106307821 LOC106307832 LOC106307852 LOC106307861 LOC106307873 LOC106307878 LOC106307884 LOC106307886
LOC106307895 LOC106307919 LOC106307939 LOC106307940 LOC106307953 LOC106307968 LOC106307972 LOC106307975 LOC106307983 LOC106308015 LOC106308021 LOC106308037 LOC106308038 LOC106308046 LOC106308060 LOC106308079 LOC106308094 LOC106308099 LOC106308133 LOC106308188 LOC106308216 LOC106308276 LOC106308289 LOC106308305 LOC106308308
LOC106308311 LOC106308314 LOC106308322 LOC106308343 LOC106308369 LOC106308407 LOC106308422 LOC106308424 LOC106308436 LOC106308455 LOC106308487 LOC106308525 LOC106308528 LOC106308556 LOC106308615 LOC106308623 LOC106308642 LOC106308679 LOC106308691 LOC106308724 LOC106308786 LOC106308794 LOC106308795 LOC106308858 LOC106308893
LOC106308997 LOC106309012 LOC106309025 LOC106309050 LOC106309091 LOC106309109 LOC106309111 LOC106309150 LOC106309154 LOC106309214 LOC106309221 LOC106309248 LOC106309249 LOC106309255 LOC106309329 LOC106309348 LOC106309363 LOC106309370 LOC106309479 LOC106309492 LOC106309495 LOC106309500 LOC106309518 LOC106309531 LOC106309535
LOC106309539 LOC106309547 LOC106309563 LOC106309567 LOC106309572 LOC106309573 LOC106309574 LOC106309582 LOC106309600 LOC106309606 LOC106309607 LOC106309608 LOC106309615 LOC106309628 LOC106309632 LOC106309635 LOC106309670 LOC106309672 LOC106309707 LOC106309717 LOC106309735 LOC106309757 LOC106309768 LOC106309771 LOC106309783
LOC106309787 LOC106309791 LOC106309811 LOC106309820 LOC106309834 LOC106309835 LOC106309866 LOC106309884 LOC106309894 LOC106309900 LOC106309907 LOC106309915 LOC106309931 LOC106309934 LOC106309942 LOC106309955 LOC106309958 LOC106309962 LOC106309969 LOC106309988 LOC106310006 LOC106310021 LOC106310024 LOC106310038 LOC106310040
LOC106310049 LOC106310065 LOC106310080 LOC106310089 LOC106310096 LOC106310101 LOC106310109 LOC106310130 LOC106310133 LOC106310139 LOC106310148 LOC106310155 LOC106310156 LOC106310178 LOC106310192 LOC106310202 LOC106310209 LOC106310215 LOC106310218 LOC106310243 LOC106310246 LOC106310305 LOC106310306 LOC106310314 LOC106310316
LOC106310321 LOC106310336 LOC106310387 LOC106310413 LOC106310465 LOC106310473 LOC106310504 LOC106310505 LOC106310509 LOC106310518 LOC106310532 LOC106310535 LOC106310536 LOC106310551 LOC106310552 LOC106310581 LOC106310611 LOC106310615 LOC106310616 LOC106310631 LOC106310632 LOC106310640 LOC106310648 LOC106310672 LOC106310683
LOC106310705 LOC106310709 LOC106310721 LOC106310746 LOC106310828 LOC106310843 LOC106310859 LOC106310908 LOC106310911 LOC106310917 LOC106310963 LOC106310975 LOC106310983 LOC106310998 LOC106311001 LOC106311011 LOC106311037 LOC106311061 LOC106311065 LOC106311071 LOC106311077 LOC106311087 LOC106311089 LOC106311117 LOC106311144
LOC106311146 LOC106311148 LOC106311157 LOC106311177 LOC106311179 LOC106311181 LOC106311185 LOC106311203 LOC106311298 LOC106311311 LOC106311363 LOC106311382 LOC106311440 LOC106311445 LOC106311459 LOC106311472 LOC106311486 LOC106311510 LOC106311515 LOC106311523 LOC106311532 LOC106311558 LOC106311560 LOC106311564 LOC106311568
LOC106311572 LOC106311589 LOC106311597 LOC106311599 LOC106311603 LOC106311612 LOC106311616 LOC106311627 LOC106311628 LOC106311642 LOC106311654 LOC106311658 LOC106311659 LOC106311666 LOC106311671 LOC106311705 LOC106311721 LOC106311731 LOC106311764 LOC106311767 LOC106311771 LOC106311789 LOC106311797 LOC106311804 LOC106311810
LOC106311814 LOC106311840 LOC106311842 LOC106311850 LOC106311855 LOC106311856 LOC106311882 LOC106311904 LOC106311912 LOC106311919 LOC106311933 LOC106311936 LOC106311954 LOC106311962 LOC106311963 LOC106311977 LOC106311999 LOC106312010 LOC106312011 LOC106312044 LOC106312049 LOC106312055 LOC106312096 LOC106312097 LOC106312114
LOC106312134 LOC106312186 LOC106312207 LOC106312216 LOC106312221 LOC106312227 LOC106312249 LOC106312252 LOC106312256 LOC106312258 LOC106312260 LOC106312262 LOC106312263 LOC106312276 LOC106312289 LOC106312297 LOC106312298 LOC106312318 LOC106312328 LOC106312329 LOC106312360 LOC106312362 LOC106312367 LOC106312377 LOC106312378
LOC106312388 LOC106312389 LOC106312403 LOC106312412 LOC106312426 LOC106312428 LOC106312444 LOC106312445 LOC106312447 LOC106312449 LOC106312468 LOC106312469 LOC106312482 LOC106312485 LOC106312498 LOC106312522 LOC106312528 LOC106312577 LOC106312588 LOC106312614 LOC106312628 LOC106312630 LOC106312635 LOC106312637 LOC106312651
LOC106312655 LOC106312662 LOC106312671 LOC106312686 LOC106312690 LOC106312727 LOC106312743 LOC106312757 LOC106312758 LOC106312761 LOC106312763 LOC106312764 LOC106312777 LOC106312794 LOC106312796 LOC106312797 LOC106312807 LOC106312820 LOC106312841 LOC106312843 LOC106312852 LOC106312859 LOC106312864 LOC106312920 LOC106312934
LOC106312948 LOC106312971 LOC106313004 LOC106313011 LOC106313020 LOC106313027 LOC106313028 LOC106313030 LOC106313033 LOC106313035 LOC106313039 LOC106313043 LOC106313066 LOC106313102 LOC106313111 LOC106313120 LOC106313125 LOC106313127 LOC106313140 LOC106313144 LOC106313154 LOC106313176 LOC106313201 LOC106313206 LOC106313217
LOC106313259 LOC106313290 LOC106313303 LOC106313321 LOC106313330 LOC106313350 LOC106313367 LOC106313368 LOC106313390 LOC106313395 LOC106313405 LOC106313415 LOC106313418 LOC106313420 LOC106313448 LOC106313478 LOC106313480 LOC106313487 LOC106313491 LOC106313495 LOC106313501 LOC106313505 LOC106313515 LOC106313517 LOC106313533
LOC106313540 LOC106313560 LOC106313578 LOC106313586 LOC106313600 LOC106313614 LOC106313617 LOC106313626 LOC106313644 LOC106313653 LOC106313665 LOC106313672 LOC106313693 LOC106313703 LOC106313718 LOC106313725 LOC106313746 LOC106313757 LOC106313758 LOC106313764 LOC106313772 LOC106313788 LOC106313791 LOC106313800 LOC106313805
LOC106313810 LOC106313815 LOC106313831 LOC106313863 LOC106313865 LOC106313879 LOC106313880 LOC106313891 LOC106313905 LOC106313937 LOC106313944 LOC106313947 LOC106313951 LOC106313966 LOC106314000 LOC106314058 LOC106314078 LOC106314083 LOC106314096 LOC106314111 LOC106314114 LOC106314116 LOC106314152 LOC106314168 LOC106314231
LOC106314248 LOC106314307 LOC106314343 LOC106314346 LOC106314347 LOC106314427 LOC106314431 LOC106314444 LOC106314468 LOC106314510 LOC106314532 LOC106314556 LOC106314568 LOC106314593 LOC106314608 LOC106314697 LOC106314699 LOC106314715 LOC106314779 LOC106314834 LOC106314848 LOC106314854 LOC106314867 LOC106314908 LOC106314920
LOC106314954 LOC106314959 LOC106314977 LOC106314994 LOC106315022 LOC106315119 LOC106315156 LOC106315159 LOC106315193 LOC106315194 LOC106315225 LOC106315226 LOC106315245 LOC106315271 LOC106315281 LOC106315298 LOC106315302 LOC106315322 LOC106315326 LOC106315329 LOC106315331 LOC106315344 LOC106315349 LOC106315361 LOC106315373
LOC106315386 LOC106315388 LOC106315394 LOC106315398 LOC106315399 LOC106315419 LOC106315422 LOC106315429 LOC106315438 LOC106315464 LOC106315469 LOC106315491 LOC106315499 LOC106315508 LOC106315529 LOC106315531 LOC106315533 LOC106315538 LOC106315546 LOC106315566 LOC106315587 LOC106315603 LOC106315610 LOC106315649 LOC106315663
LOC106315670 LOC106315686 LOC106315692 LOC106315701 LOC106315732 LOC106315747 LOC106315749 LOC106315771 LOC106315777 LOC106315791 LOC106315832 LOC106315861 LOC106315914 LOC106315928 LOC106315933 LOC106315935 LOC106315941 LOC106315957 LOC106315979 LOC106315992 LOC106316027 LOC106316038 LOC106316040 LOC106316064 LOC106316065
LOC106316074 LOC106316075 LOC106316083 LOC106316100 LOC106316144 LOC106316151 LOC106316199 LOC106316203 LOC106316265 LOC106316266 LOC106316288 LOC106316291 LOC106316305 LOC106316355 LOC106316375 LOC106316376 LOC106316403 LOC106316404 LOC106316409 LOC106316433 LOC106316441 LOC106316451 LOC106316452 LOC106316459 LOC106316463
LOC106316474 LOC106316476 LOC106316484 LOC106316488 LOC106316495 LOC106316498 LOC106316503 LOC106316511 LOC106316520 LOC106316541 LOC106316554 LOC106316596 LOC106316609 LOC106316619 LOC106316632 LOC106316639 LOC106316640 LOC106316655 LOC106316680 LOC106316684 LOC106316702 LOC106316708 LOC106316716 LOC106316723 LOC106316739
LOC106316748 LOC106316761 LOC106316763 LOC106316765 LOC106316790 LOC106316802 LOC106316808 LOC106316822 LOC106316830 LOC106316835 LOC106316836 LOC106316840 LOC106316901 LOC106316956 LOC106316978 LOC106316991 LOC106317008 LOC106317013 LOC106317027 LOC106317028 LOC106317063 LOC106317086 LOC106317130 LOC106317133 LOC106317147
LOC106317164 LOC106317179 LOC106317201 LOC106317211 LOC106317212 LOC106317223 LOC106317238 LOC106317243 LOC106317245 LOC106317257 LOC106317258 LOC106317259 LOC106317272 LOC106317274 LOC106317338 LOC106317341 LOC106317356 LOC106317359 LOC106317362 LOC106317375 LOC106317382 LOC106317388 LOC106317404 LOC106317405 LOC106317408
LOC106317412 LOC106317417 LOC106317442 LOC106317462 LOC106317466 LOC106317467 LOC106317481 LOC106317493 LOC106317498 LOC106317509 LOC106317517 LOC106317535 LOC106317570 LOC106317576 LOC106317580 LOC106317587 LOC106317618 LOC106317621 LOC106317674 LOC106317701 LOC106317729 LOC106317730 LOC106317731 LOC106317774 LOC106317780
LOC106317809 LOC106317811 LOC106317832 LOC106317834 LOC106317842 LOC106317875 LOC106317907 LOC106317910 LOC106317917 LOC106317922 LOC106317950 LOC106317977 LOC106317978 LOC106317980 LOC106317997 LOC106317999 LOC106318006 LOC106318013 LOC106318014 LOC106318016 LOC106318021 LOC106318029 LOC106318048 LOC106318049 LOC106318056

Regulon: LOC106340878 targets
